Organism: [Clostridium] saccharolyticum WM1. Proteins placed by automatic annotation (unreviewed entries).

Member: glucose-1-phosphate adenylyltransferase (EC 2.7.7.27). Genes: glgC (Closa_0120, D9R0W4)
  alpha-D-glucose 1-phosphate + ATP + H(+) = ADP-alpha-D-glucose + diphosphate [RHEA:12120]
Member: starch synthase (EC 2.4.1.21). Genes: glgA (Closa_3225, D9R8M6)
  [(1->4)-alpha-D-glucosyl](n) + ADP-alpha-D-glucose = [(1->4)-alpha-D-glucosyl](n+1) + ADP + H(+) [RHEA:18189]
Other members. Genes: glgB (Closa_3888, D9R0G9), glgB (Closa_0126, D9R0X0)

Pathway: glycogen biosynthesis (glycan biosynthesis) in [Clostridium] saccharolyticum WM1.
